vitamin E biosynthesis (tocotrienols)

Organism: Nelumbo nucifera
Source: SacredlotusCyc enzyme list, placed on PMN pathways by enzyme name (computationally predicted pathway/genome database)

Reactions in order:
1. geranylgeranyl diphosphate + homogentisate + H+ => diphosphate + 2-methyl-6-geranylgeranyl-1,4-benzoquinol + CO2 (EC 2.5.1.116; RXN-14929)
   enzyme: homogentisate geranylgeranyl transferase, encoded by LOC104603366
2. 2-methyl-6-geranylgeranyl-1,4-benzoquinol => δ-tocotrienol (EC 5.5.1.24; RXN-14921)
   enzyme: delta-tocotrienol cyclase, encoded by LOC104595147
3. S-adenosyl-L-methionine + δ-tocotrienol => S-adenosyl-L-homocysteine + β-tocotrienol + H+ (EC 2.1.1.95; RXN-14919)
   enzyme: delta-tocotrienol methyltransferase, encoded by LOC104611563, LOC104602530, LOC104590834, LOC104590835, LOC104590913
4. S-adenosyl-L-methionine + 2-methyl-6-geranylgeranyl-1,4-benzoquinol => S-adenosyl-L-homocysteine + 2,3-dimethyl-6-geranylgeranyl-1,4-benzoquinol + H+ (EC 2.1.1.295; RXN-14917)
   enzyme: 2-methyl-6-geranylgeranyl-1,4-benzoquinol methyltransferase, encoded by LOC104612757, LOC104613253
   follows step 1
5. 2,3-dimethyl-6-geranylgeranyl-1,4-benzoquinol => γ-tocotrienol (EC 5.5.1.24; RXN-14922)
   enzyme: gamma-tocotrienol cyclase, encoded by LOC104595147
6. S-adenosyl-L-methionine + γ-tocotrienol => S-adenosyl-L-homocysteine + α-tocotrienol + H+ (EC 2.1.1.95; RXN-14918)
   enzyme: gamma-tocotrienol methyltransferase, encoded by LOC104611563, LOC104602530, LOC104590834, LOC104590835, LOC104590913

Genes (9): LOC104603366, LOC104595147, LOC104611563, LOC104602530, LOC104590834, LOC104590835, LOC104590913, LOC104612757, LOC104613253

Identifier: PWY-7436
Synonyms: tocotrienol biosynthesis
Pathway class: Quinol and Quinone Biosynthesis; Vitamin Biosynthesis
Linked pathways: geranylgeranyl diphosphate -> geranylgeranyl diphosphate biosynthesis; homogentisate -> L-phenylalanine biosynthesis III (cytosolic, plants) -> 4-hydroxyphenylpyruvate biosynthesis
Evidence in the reference record: experimental
References: PMID 8827691, 23733887, 12897790, 8464850, 21223386, 22763462, 18810749, 17110122, 526275

Summary (from the reference record of this pathway):
The term vitamin E (tocochromenols) is a collective term for the eight forms of tocotrienols and tocopherols, each existing as α, β, γ, and δ species. Structurally tocotrienols and tocopherols differ only in the degree of unsaturation of their side-chain. The tocotrienol chain comprises three trans-double bonds, whereas the tocopherol chain is fully saturated. In addition, the α, β, γ, and δ species of both compound groups vary in the methylation pattern of the chromanol ring [PMID 12897790]. The tocotrienols are mostly found in monocots and a few dicots [PMID 17110122] whereas tocopherols are wider spread in the plant kingdom and dominate in the dicots [PMID 8827691]. Tocotrienols are known as potent antioxidant and because of that have been appreciated for their nutritive value in human food and animal fodder [PMID 8464850]. Moreover, health-promoting assets of tocotrienols such as anticancer properties [PMID 22095072] made this compound group commercially interesting as nutraceuticals. The biosynthetic pathway of tocotrienols (this pathway) only differs in one step from the biosynthesis of tocopherols (see vitamin E biosynthesis (tocopherols)). The first committed step of the pathway catalyzed by the homogentisate geranylgeranyl transferase (HGGT) is characterized by the high acceptance of geranylgeranyl diphosphate over the similar phytyl diphosphate which leads the way into tocopherol biosynthesis [PMID 12897790, 21223386]. All other enzymes after this step, i.e. tocopherol cyclases [PMID 18810749, 23733887] and tocopherol methyltransferases [PMID 22763462] can work with either one of the precursors and produce either tocotrienols, tocopherols or a mixture of both. This could also be demonstrated by introducing barley HGGT to species which do not produce tocotrienols, e.g. Arabidopsis, corn and tobacco. As a result of the transformation the transgenic plants produced predominantly tocotrienols and enhanced the overall production of vitamin E in those species [PMID 12897790, 21223386, 18810749, 526275].
